Organism: Punica granatum
Source: MapMan bin assignment (PLAZA 5.0)

Genes assigned to this bin (2):
- PGR004G0571
- PGR142G1488

MapMan bin: Cell wall organisation > hemicellulose > arabinogalactan > biosynthesis > beta-1,6-glucuronosyltransferase
Identifier: 21.2.5.1.3
Parent bin: Cell wall organisation > hemicellulose > arabinogalactan > biosynthesis
